Aminoacyl-tRNA synthetases in Sphingobium indicum UT26S

Genome GCF_000091125.1 (Alphaproteobacteria); 22 of 26 orthologous groups present.

- AlaS, Alanyl-tRNA synthetase (COG0013; EC 6.1.1.7): SJA_RS10210 (WP_013040429.1, 884 aa)
  tRNA(Ala) + L-alanine + ATP = L-alanyl-tRNA(Ala) + AMP + diphosphate
- ArgS, Arginyl-tRNA synthetase (COG0018; EC 6.1.1.19): SJA_RS13380 (WP_013040966.1, 575 aa)
  tRNA(Arg) + L-arginine + ATP = L-arginyl-tRNA(Arg) + AMP + diphosphate
- AspS, Aspartyl-tRNA synthetase (COG0173; EC 6.1.1.12): SJA_RS15530 (WP_013041368.1, 594 aa)
  tRNA(Asp) + L-aspartate + ATP = L-aspartyl-tRNA(Asp) + AMP + diphosphate
- CysS, Cysteinyl-tRNA synthetase (COG0215; EC 6.1.1.16): SJA_RS15715 (WP_013041398.1, 509 aa)
  tRNA(Cys) + L-cysteine + ATP = L-cysteinyl-tRNA(Cys) + AMP + diphosphate
- GatA, Asp-tRNAAsn/Glu-tRNAGln amidotransferase A subunit or related amidase (COG0154; EC 6.3.5.7): SJA_RS10455 (WP_013040470.1, 494 aa), SJA_RS17360 (WP_013053727.1, 589 aa), SJA_RS20995 (WP_013040189.1, 455 aa)
  L-glutamyl-tRNA(Gln) + L-glutamine + ATP + H2O = L-glutaminyl-tRNA(Gln) + L-glutamate + ADP + phosphate + H(+)
- GatB, Asp-tRNAAsn/Glu-tRNAGln amidotransferase B subunit (COG0064): SJA_RS10440 (WP_013040468.1, 500 aa)
- GatC, Asp-tRNAAsn/Glu-tRNAGln amidotransferase C subunit (COG0721): SJA_RS10460 (WP_007686469.1, 95 aa)
- GlyS, Glycyl-tRNA synthetase beta subunit (COG0751; EC 6.1.1.14): SJA_RS08450 (WP_041386387.1, 758 aa)
  tRNA(Gly) + glycine + ATP = glycyl-tRNA(Gly) + AMP + diphosphate
- GlyQ, Glycyl-tRNA synthetase alpha subunit (COG0752; EC 6.1.1.14): SJA_RS08455 (WP_013040099.1, 295 aa)
  tRNA(Gly) + glycine + ATP = glycyl-tRNA(Gly) + AMP + diphosphate
- HisS, Histidyl-tRNA synthetase (COG0124; EC 6.1.1.21): SJA_RS00300 (WP_013038734.1, 449 aa)
  tRNA(His) + L-histidine + ATP = L-histidyl-tRNA(His) + AMP + diphosphate + H(+)
- IleS, Isoleucyl-tRNA synthetase (COG0060; EC 6.1.1.5): SJA_RS10850 (WP_013040539.1, 1010 aa)
  tRNA(Ile) + L-isoleucine + ATP = L-isoleucyl-tRNA(Ile) + AMP + diphosphate
- LeuS, Leucyl-tRNA synthetase (COG0495; EC 6.1.1.4): SJA_RS00210 (WP_013038719.1, 838 aa)
  tRNA(Leu) + L-leucine + ATP = L-leucyl-tRNA(Leu) + AMP + diphosphate
- LysS, Lysyl-tRNA synthetase (class I) (COG1384; EC 6.1.1.6): SJA_RS15320 (WP_013041333.1, 526 aa)
  tRNA(Lys) + L-lysine + ATP = L-lysyl-tRNA(Lys) + AMP + diphosphate
- MetG, Methionyl-tRNA synthetase (COG0143; EC 6.1.1.10): SJA_RS07870 (WP_013039995.1, 520 aa)
  tRNA(Met) + L-methionine + ATP = L-methionyl-tRNA(Met) + AMP + diphosphate
- PheS, Phenylalanyl-tRNA synthetase alpha subunit (COG0016; EC 6.1.1.20): SJA_RS16320 (WP_013041493.1, 367 aa)
  tRNA(Phe) + L-phenylalanine + ATP = L-phenylalanyl-tRNA(Phe) + AMP + diphosphate + H(+)
- PheT, Phenylalanyl-tRNA synthetase beta subunit (COG0072; EC 6.1.1.20): SJA_RS16325 (WP_013041494.1, 804 aa)
  tRNA(Phe) + L-phenylalanine + ATP = L-phenylalanyl-tRNA(Phe) + AMP + diphosphate + H(+)
- ProS, Prolyl-tRNA synthetase (COG0442; EC 6.1.1.15): SJA_RS08045 (WP_013040019.1, 508 aa)
  tRNA(Pro) + L-proline + ATP = L-prolyl-tRNA(Pro) + AMP + diphosphate
- SerS, Seryl-tRNA synthetase (COG0172; EC 6.1.1.11): SJA_RS05970 (WP_013039682.1, 425 aa)
  (1) tRNA(Ser) + L-serine + ATP = L-seryl-tRNA(Ser) + AMP + diphosphate + H(+). (2) tRNA(Sec) + L-serine + ATP = L-seryl-tRNA(Sec) + AMP + diphosphate + H(+)
- TrpS, Tryptophanyl-tRNA synthetase (COG0180; EC 6.1.1.2): SJA_RS03915 (WP_013039319.1, 334 aa)
  tRNA(Trp) + L-tryptophan + ATP = L-tryptophyl-tRNA(Trp) + AMP + diphosphate + H(+)
- TyrS, Tyrosyl-tRNA synthetase (COG0162; EC 6.1.1.1): SJA_RS06710 (WP_013039810.1, 405 aa)
  tRNA(Tyr) + L-tyrosine + ATP = L-tyrosyl-tRNA(Tyr) + AMP + diphosphate + H(+)
- ThrS, Threonyl-tRNA synthetase (COG0441; EC 6.1.1.3): SJA_RS03735 (WP_041385700.1, 665 aa)
  tRNA(Thr) + L-threonine + ATP = L-threonyl-tRNA(Thr) + AMP + diphosphate + H(+)
- ValS, Valyl-tRNA synthetase (COG0525; EC 6.1.1.9): SJA_RS11895 (WP_013040702.1, 936 aa)
  tRNA(Val) + L-valine + ATP = L-valyl-tRNA(Val) + AMP + diphosphate
Not found in this genome: AsnS (COG0017), GRS1 (COG0423), LysU (COG1190), SepRS (COG2024)
